# Anthocyanin biosynthesis - Camelina sativa (false flax)
KEGG pathway csat00942
Organism: Camelina sativa (false flax) (Eukaryotes > Plants > Eudicots > Mustard family)
Genes are placed on KEGG's reference pathway by orthology. The organism may not use every step.
Class: Metabolism > Biosynthesis of other secondary metabolites

Reactions
* Pelargonidin 3-O-glucoside => Pelargonin. Pelargonidin 3-O-glucoside + UDP-glucose <=> Pelargonin + UDP (R07874, EC 2.4.1.298). Catalysed by anthocyanidin 3-O-glucoside 5-O-glucosyltransferase: 104719047, 104732269, 104732291.
* Pelargonidin 3-O-glucoside => Pelargonidin 3-O-beta-D-sambubioside. Pelargonidin 3-O-glucoside + UDP-D-xylose <=> Pelargonidin 3-O-beta-D-sambubioside + UDP (R10290, EC 2.4.2.51). Catalysed by anthocyanidin 3-O-glucoside 2'''-O-xylosyltransferase: 104725924, 104753830, 104761430.
* Cyanidin 3-O-(6-O-p-coumaroyl)glucoside => Cyanidin 3-O-(6-O-p-coumaroyl)glucoside-5-O-glucoside. Cyanidin 3-O-(6-O-p-coumaroyl)glucoside + UDP-glucose <=> Cyanidin 3-O-(6-O-p-coumaroyl)glucoside-5-O-glucoside + UDP (R06547, EC 2.4.1.298). Catalysed by anthocyanidin 3-O-glucoside 5-O-glucosyltransferase: 104719047, 104732269, 104732291.
* Cyanidin 3-O-glucoside => Cyanidin 3,5-O-diglucoside. Cyanidin 3-O-glucoside + UDP-glucose <=> Cyanidin 3,5-O-diglucoside + UDP (R06546, EC 2.4.1.298). Catalysed by anthocyanidin 3-O-glucoside 5-O-glucosyltransferase: 104719047, 104732269, 104732291.
* Cyanidin 3-O-glucoside => Cyanidin 3-O-beta-D-sambubioside. Cyanidin 3-O-glucoside + UDP-D-xylose <=> Cyanidin 3-O-beta-D-sambubioside + UDP (R10291, EC 2.4.2.51). Catalysed by anthocyanidin 3-O-glucoside 2'''-O-xylosyltransferase: 104725924, 104753830, 104761430.
* Delphinidin 3-O-glucoside => Delphinidin 3,5-diglucoside. Delphinidin 3-O-glucoside + UDP-glucose <=> Delphinidin 3,5-diglucoside + UDP (R07911, EC 2.4.1.298). Catalysed by anthocyanidin 3-O-glucoside 5-O-glucosyltransferase: 104719047, 104732269, 104732291.
* Delphinidin 3-O-glucoside => Delphinidin 3-O-beta-D-sambubioside. Delphinidin 3-O-glucoside + UDP-D-xylose <=> Delphinidin 3-O-beta-D-sambubioside + UDP (R10292, EC 2.4.2.51). Catalysed by anthocyanidin 3-O-glucoside 2'''-O-xylosyltransferase: 104725924, 104753830, 104761430.
